Organism: Capsicum annuum
Source: CannuumCyc enzyme list, placed on PMN pathways by enzyme name (computationally predicted pathway/genome database)

Reactions in order:
1. geranylgeranyl diphosphate + homogentisate + H+ => diphosphate + 2-methyl-6-geranylgeranyl-1,4-benzoquinol + CO2 (EC 2.5.1.116)
   no enzyme is linked to this step in the database
2. 2-methyl-6-geranylgeranyl-1,4-benzoquinol => δ-tocotrienol (EC 5.5.1.24)
   enzyme: delta-tocotrienol cyclase, encoded by CA08g05970
3. S-adenosyl-L-methionine + δ-tocotrienol => S-adenosyl-L-homocysteine + β-tocotrienol + H+ (EC 2.1.1.95)
   enzyme: delta-tocotrienol methyltransferase, encoded by CA06g19020, CA01g34850, CA00g25190, CA03g30140, CA01g07880
4. S-adenosyl-L-methionine + 2-methyl-6-geranylgeranyl-1,4-benzoquinol => S-adenosyl-L-homocysteine + 2,3-dimethyl-6-geranylgeranyl-1,4-benzoquinol + H+ (EC 2.1.1.295)
   enzyme: 2-methyl-6-geranylgeranyl-1,4-benzoquinol methyltransferase, encoded by CA04g00270, CA03g09680, CA04g08230
   follows step 1
5. 2,3-dimethyl-6-geranylgeranyl-1,4-benzoquinol => γ-tocotrienol (EC 5.5.1.24)
   enzyme: gamma-tocotrienol cyclase, encoded by CA08g05970
6. S-adenosyl-L-methionine + γ-tocotrienol => S-adenosyl-L-homocysteine + α-tocotrienol + H+ (EC 2.1.1.95)
   enzyme: gamma-tocotrienol methyltransferase, encoded by CA06g19020, CA01g34850, CA00g25190, CA03g30140, CA01g07880

Genes (9): CA08g05970, CA06g19020, CA01g34850, CA00g25190, CA03g30140, CA01g07880, CA04g00270, CA03g09680, CA04g08230

This is the pathway vitamin E biosynthesis (tocotrienols)

Identifier: PWY-7436
Synonyms: tocotrienol biosynthesis
Pathway class: Quinol and Quinone Biosynthesis; Vitamin Biosynthesis
Linked pathways: geranylgeranyl diphosphate -> geranylgeranyl diphosphate biosynthesis; homogentisate -> L-phenylalanine biosynthesis III (cytosolic, plants) -> 4-hydroxyphenylpyruvate biosynthesis
Evidence in the reference record: experimental
References: PMID 8827691, 23733887, 12897790, 8464850, 21223386, 22763462, 18810749, 17110122, 526275

Summary (from the reference record of this pathway):
The term vitamin E (tocochromenols) is a collective term for the eight forms of tocotrienols and tocopherols, each existing as α, β, γ, and δ species. Structurally tocotrienols and tocopherols differ only in the degree of unsaturation of their side-chain. The tocotrienol chain comprises three trans-double bonds, whereas the tocopherol chain is fully saturated. In addition, the α, β, γ, and δ species of both compound groups vary in the methylation pattern of the chromanol ring [PMID 12897790]. The tocotrienols are mostly found in monocots and a few dicots [PMID 17110122] whereas tocopherols are wider spread in the plant kingdom and dominate in the dicots [PMID 8827691]. Tocotrienols are known as potent antioxidant and because of that have been appreciated for their nutritive value in human food and animal fodder [PMID 8464850]. Moreover, health-promoting assets of tocotrienols such as anticancer properties [PMID 22095072] made this compound group commercially interesting as nutraceuticals. The biosynthetic pathway of tocotrienols (this pathway) only differs in one step from the biosynthesis of tocopherols (see vitamin E biosynthesis (tocopherols)). The first committed step of the pathway catalyzed by the homogentisate geranylgeranyl transferase (HGGT) is characterized by the high acceptance of geranylgeranyl diphosphate over the similar phytyl diphosphate which leads the way into tocopherol biosynthesis [PMID 12897790, 21223386]. All other enzymes after this step, i.e. tocopherol cyclases [PMID 18810749, 23733887] and tocopherol methyltransferases [PMID 22763462] can work with either one of the precursors and produce either tocotrienols, tocopherols or a mixture of both. This could also be demonstrated by introducing barley HGGT to species which do not produce tocotrienols, e.g. Arabidopsis, corn and tobacco. As a result of the transformation the transgenic plants produced predominantly tocotrienols and enhanced the overall production of vitamin E in those species [PMID 12897790, 21223386, 18810749, 526275].
